Menaquinone biosynthesis in Streptomyces davaonensis JCM 4913

Class: Quinol/quinone metabolism. Proteins placed by automatic annotation (unreviewed entries).

Sub-pathway: menaquinol from 1,4-dihydroxy-2-naphthoate
Step 2 of 2: demethylmenaquinone methyltransferase (EC 2.1.1.163). Genes: menG (BN159_3827, K4QVU3)
  a 2-demethylmenaquinol + S-adenosyl-L-methionine = a menaquinol + S-adenosyl-L-homocysteine + H(+) [RHEA:42640]

Not placed at a step:
Member: futalosine hydrolase (EC 3.2.2.26). Genes: mqnB (BN159_4910, K4R9D3)
  futalosine + H2O = dehypoxanthine futalosine + hypoxanthine [RHEA:25904]
Member: aminodeoxyfutalosine synthase (EC 2.5.1.120). Genes: mqnE (BN159_3892, K4QW15)
  3-[(1-carboxyvinyl)-oxy]benzoate + S-adenosyl-L-methionine + H2O = 6-amino-6-deoxyfutalosine + hydrogencarbonate + L-methionine + H(+) [RHEA:33075]
Member: cyclic dehypoxanthinyl futalosine synthase (EC 1.21.98.1). Genes: mqnC (BN159_3829, K4R4E1)
  dehypoxanthine futalosine + S-adenosyl-L-methionine = cyclic dehypoxanthinylfutalosinate + 5'-deoxyadenosine + L-methionine + H(+) [RHEA:33083]
Member: 5,8-dihydroxy-2-naphthoate synthase (EC 4.1.99.29). Genes: mqnD (BN159_4909, K4R7G4)
  cyclic dehypoxanthinylfutalosinate = 1,4-dihydroxy-6-naphthoate + dihydroxyacetone [RHEA:33087]
Member: chorismate dehydratase (EC 4.2.1.151). Genes: mqnA (BN159_3876, K4R597)
  chorismate = 3-[(1-carboxyvinyl)-oxy]benzoate + H2O [RHEA:40051]
